Organism: Phyllostachys edulis
Source: MapMan bin assignment (PLAZA 5.0)

Genes assigned to this bin (1):
- PH02Gene07040

MapMan bin: RNA processing > organelle machinery > RNA modification > C-to-U RNA editing > PPR-type RNA editing factor activities > RNA editing factor (REME1)
Identifier: 16.11.3.3.4.23
Parent bin: RNA processing > organelle machinery > RNA modification > C-to-U RNA editing > PPR-type RNA editing factor activities
